Pathway: O-Antigen nucleotide sugar biosynthesis - Cytophaga hutchinsonii
KEGG pathway chu00541
Organism: Cytophaga hutchinsonii (Prokaryotes > Bacteria > Bacteroidota > Cytophaga)
The steps and any description are KEGG's general ones. This genome's genes are matched to them by orthology.
Class: Metabolism > Glycan biosynthesis and metabolism

dTDP-L-Rha biosynthesis, Glc-1P => dTDP-L-Rha (module M00793, complete in this genome)
1. D-Glucose 1-phosphate => dTDP-glucose. dTTP + D-Glucose 1-phosphate <=> Diphosphate + dTDP-glucose (R02328, EC 2.7.7.24). Catalysed by glucose-1-phosphate thymidylyltransferase: rfbA (CHU_3390), rfbA (CHU_0020).
2. dTDP-glucose => dTDP-4-oxo-6-deoxy-D-glucose. dTDP-glucose <=> dTDP-4-oxo-6-deoxy-D-glucose + H2O (R06513, EC 4.2.1.46). Catalysed by dTDP-glucose 4,6-dehydratase: rfbB (CHU_3391), rfbB (CHU_3393), CHU_0900.
3. dTDP-4-oxo-6-deoxy-D-glucose <=> dTDP-4-dehydro-beta-L-rhamnose (R06514, EC 5.1.3.13). Catalysed by dTDP-4-dehydrorhamnose 3,5-epimerase: rmlC (CHU_3843).
4. dTDP-4-dehydro-beta-L-rhamnose => dTDP-L-rhamnose. dTDP-L-rhamnose + NADP+ <=> dTDP-4-dehydro-beta-L-rhamnose + NADPH + H+ (R02777, EC 1.1.1.133). Catalysed by dTDP-4-dehydrorhamnose reductase: rfbD (CHU_0494).

UDP-GalNAcA biosynthesis, UDP-GlcNAc => UDP-GalNAcA (module M01036, complete in this genome)
1. UDP-N-acetyl-alpha-D-glucosamine => UDP-N-acetyl-2-amino-2-deoxy-D-glucuronate. UDP-N-acetyl-alpha-D-glucosamine + 2 NAD+ + H2O <=> UDP-N-acetyl-2-amino-2-deoxy-D-glucuronate + 2 NADH + 2 H+ (R00421, EC 1.1.1.136). Catalysed by UDP-N-acetyl-D-glucosamine/UDP-N-acetyl-D-galactosamine dehydrogenase: wecC (CHU_3392).
2. UDP-N-acetyl-2-amino-2-deoxy-D-glucuronate <=> UDP-N-acetyl-D-galactosaminuronic acid (R08706, EC 5.1.3.45). Catalysed by UDP-N-acetylglucosamine/UDP-N-acetyl-alpha-D-glucosaminouronate 4-epimerase: galE (CHU_0833).
3. From the substrate of step 1: UDP-N-acetyl-alpha-D-glucosamine <=> UDP-N-acetyl-D-galactosamine (R00418, EC 5.1.3.7). Catalysed by UDP-N-acetylglucosamine/UDP-N-acetyl-alpha-D-glucosaminouronate 4-epimerase: galE.
4. UDP-N-acetyl-D-galactosamine => UDP-N-acetyl-D-galactosaminuronic acid. UDP-N-acetyl-D-galactosamine + 2 NAD+ + H2O <=> UDP-N-acetyl-D-galactosaminuronic acid + 2 NADH + 2 H+ (R06894, EC 1.1.1.-). Catalysed by UDP-N-acetyl-D-glucosamine/UDP-N-acetyl-D-galactosamine dehydrogenase: wecC.

dTDP-D-Fuc4NAc biosynthesis, Glc-1P => dTDP-D-Fuc4NAc (module M01025, complete in this genome)
1. D-Glucose 1-phosphate => dTDP-glucose. Reaction R02328 (rfbA), as in step 1 of module M00793.
2. dTDP-glucose => dTDP-4-oxo-6-deoxy-D-glucose. Reaction R06513 (rfbB, CHU_0900), as in step 2 of module M00793.
3. dTDP-4-oxo-6-deoxy-D-glucose => dTDP-4-amino-4,6-dideoxy-D-galactose. dTDP-4-amino-4,6-dideoxy-D-galactose + 2-Oxoglutarate <=> dTDP-4-oxo-6-deoxy-D-glucose + L-Glutamate (R04438, EC 2.6.1.59). Catalysed by dTDP-4-amino-4,6-dideoxygalactose transaminase: wecE (CHU_3000).
4. dTDP-4-amino-4,6-dideoxy-D-galactose => dTDP-4-acetamido-4,6-dideoxy-alpha-D-galactose. Acetyl-CoA + dTDP-4-amino-4,6-dideoxy-D-galactose <=> CoA + dTDP-4-acetamido-4,6-dideoxy-alpha-D-galactose (R10142, EC 2.3.1.210). Catalysed by dTDP-4-amino-4,6-dideoxy-D-galactose acyltransferase: CHU_2998.

GDP-L-Fuc biosynthesis, GDP-Man => GDP-L-Fuc (module M01016, complete in this genome)
1. GDP-mannose => GDP-4-dehydro-6-deoxy-D-mannose. GDP-mannose <=> GDP-4-dehydro-6-deoxy-D-mannose + H2O (R00888, EC 4.2.1.47). Catalysed by GDPmannose 4,6-dehydratase: gmd (CHU_0059).
2. GDP-4-dehydro-6-deoxy-D-mannose => GDP-L-fucose. GDP-L-fucose + NADP+ <=> GDP-4-dehydro-6-deoxy-D-mannose + NADPH + H+ (R05692, EC 1.1.1.271). Catalysed by GDP-L-fucose synthase: wcaG (CHU_0060).

CMP-Pse5Ac7Ac biosynthesis, UDP-GlcNAc => CMP-Pse5Ac7Ac (module M01007, partly present)
1. UDP-N-acetyl-alpha-D-glucosamine => UDP-2-acetamido-2,6-dideoxy-beta-L-arabino-hexos-4-ulose. UDP-N-acetyl-alpha-D-glucosamine <=> UDP-2-acetamido-2,6-dideoxy-beta-L-arabino-hexos-4-ulose + H2O (R09697, EC 4.2.1.115). Catalysed by UDP-N-acetylglucosamine 4,6-dehydratase: UDP-N-acetylglucosamine 4 (CHU_2766).
2. UDP-2-acetamido-2,6-dideoxy-beta-L-arabino-hexos-4-ulose => UDP-4-amino-4,6-dideoxy-N-acetyl-beta-L-altrosamine. Reaction R09825. No gene is listed for this step.
3. UDP-4-amino-4,6-dideoxy-N-acetyl-beta-L-altrosamine => UDP-2,4-bis(acetamido)-2,4,6-trideoxy-beta-L-altropyranose. Reaction R09842. No gene is listed for this step.
4. UDP-2,4-bis(acetamido)-2,4,6-trideoxy-beta-L-altropyranose => 2,4-Bis(acetamido)-2,4,6-trideoxy-beta-L-altropyranose. UDP-2,4-bis(acetamido)-2,4,6-trideoxy-beta-L-altropyranose + H2O <=> 2,4-Bis(acetamido)-2,4,6-trideoxy-beta-L-altropyranose + UDP (R09834, EC 3.6.1.57). Catalysed by UDP-2,4-diacetamido-2,4,6-trideoxy-beta-L-altropyranose hydrolase: polysaccharide biosynthesis protein (CHU_2760).
5. 2,4-Bis(acetamido)-2,4,6-trideoxy-beta-L-altropyranose => Pseudaminic acid. Reaction R09841. No gene is listed for this step.
6. Pseudaminic acid => CMP-pseudaminic acid. Pseudaminic acid + CTP <=> CMP-pseudaminic acid + Diphosphate (R09843, EC 2.7.7.81). Catalysed by pseudaminic acid cytidylyltransferase: kdsB (CHU_2761).

Further reactions
- UDP-glucose => UDP-glucuronate. UDP-glucose + H2O + 2 NAD+ <=> UDP-glucuronate + 2 NADH + 2 H+ (R00286, EC 1.1.1.22). Catalysed by UDPglucose 6-dehydrogenase: ugd (CHU_3394), ugd (CHU_0901).
- UDP-N-acetyl-alpha-D-glucosamine <=> UDP-N-acetyl-D-mannosamine (R00420, EC 5.1.3.14). Catalysed by UDP-N-acetylglucosamine 2-epimerase (non-hydrolysing): wecB (CHU_2775).
- D-Mannose 1-phosphate <=> GDP-mannose. GTP + D-Mannose 1-phosphate <=> Diphosphate + GDP-mannose (R00885, EC 2.7.7.13). Catalysed by mannose-1-phosphate guanylyltransferase: manC (CHU_0300).

Other genes on the map
- galE (CHU_2411): UDP-galactose 4-epimerase [K01784; EC 5.1.3.2]
- rfbB (CHU_0850): dTDP-glucose 4,6 dehydratase [K01784; EC 5.1.3.2]
- manA (CHU_0467): mannose-6-phosphate isomerase, type 1 [K01809; EC 5.3.1.8]
- cpsG (CHU_3484): phosphomannomutase [K01840; EC 5.4.2.8]

Modules complete in this genome
- CMP-KDO biosynthesis, ribulose-5P => CMP-KDO (M00063)
- ADP-LDmanHep biosynthesis, sedoheptulose-7P => ADP-LDmanHep (M00064)
- dTDP-L-Rha biosynthesis, Glc-1P => dTDP-L-Rha (M00793)
- GDP-L-Fuc biosynthesis, GDP-Man => GDP-L-Fuc (M01016)
- UDP-GalNAcA biosynthesis, UDP-GlcNAc => UDP-GalNAcA (M01036)
- dTDP-D-Fuc4NAc biosynthesis, Glc-1P => dTDP-D-Fuc4NAc (M01025)
